Glycolysis / Gluconeogenesis - Aurantiacibacter atlanticus
KEGG pathway ery00010
Organism: Aurantiacibacter atlanticus (Prokaryotes > Bacteria > Alphaproteobacteria > Aurantiacibacter)
The steps and any description are KEGG's general ones. This genome's genes are matched to them by orthology.
Class: Metabolism > Carbohydrate metabolism

Glycolysis is the process of converting glucose into pyruvate and generating small amounts of ATP (energy) and NADH (reducing power). It is a central pathway that produces important precursor metabolites: six-carbon compounds of glucose-6P and fructose-6P and three-carbon compounds of glycerone-P, glyceraldehyde-3P, glycerate-3P, phosphoenolpyruvate, and pyruvate. Acetyl-CoA, another important precursor metabolite, is produced by oxidative decarboxylation of pyruvate. When the enzyme genes of this pathway are examined in completely sequenced genomes, the reaction steps of three-carbon compounds from glycerone-P to pyruvate form a conserved core module, which is found in almost all organisms and which sometimes contains operon structures in bacterial genomes. Gluconeogenesis is a synthesis pathway of glucose from noncarbohydrate precursors. It is essentially a reversal of glycolysis with minor variations of alternative paths.

Glycolysis (Embden-Meyerhof pathway), glucose => pyruvate (module M00001, complete in this genome):
(1) alpha-D-Glucose => alpha-D-Glucose 6-phosphate. ATP + alpha-D-Glucose <=> ADP + alpha-D-Glucose 6-phosphate (R01786, EC 2.7.1.2). Catalysed by glucokinase: CP97_04945.
(2) alpha-D-Glucose 6-phosphate <=> D-Fructose 6-phosphate (R13199, EC 5.3.1.9). Catalysed by glucose-6-phosphate isomerase: CP97_09000.
(3) D-Fructose 6-phosphate => D-Fructose 1,6-bisphosphate. ATP + D-Fructose 6-phosphate <=> ADP + D-Fructose 1,6-bisphosphate (R00756, EC 2.7.1.11). Catalysed by 6-phosphofructokinase 2: CP97_14395, CP97_05645, CP97_05505.
(4) D-Fructose 1,6-bisphosphate <=> Glycerone phosphate + D-Glyceraldehyde 3-phosphate (R01068, EC 4.1.2.13). Catalysed by fructose-bisphosphate aldolase, class I: CP97_05755, CP97_08255.
(5) Glycerone phosphate <=> D-Glyceraldehyde 3-phosphate. D-Glyceraldehyde 3-phosphate <=> Glycerone phosphate (R01015, EC 5.3.1.1). Catalysed by triosephosphate isomerase (TIM): CP97_09670.
(6) D-Glyceraldehyde 3-phosphate <=> 3-Phospho-D-glyceroyl phosphate. D-Glyceraldehyde 3-phosphate + Orthophosphate + NAD+ <=> 3-Phospho-D-glyceroyl phosphate + NADH + H+ (R01061, EC 1.2.1.12, 1.2.1.59). Catalysed by glyceraldehyde 3-phosphate dehydrogenase (phosphorylating): CP97_08230; glyceraldehyde-3-phosphate dehydrogenase (NAD(P)+) (phosphorylating): CP97_05610. Alternatively: D-Glyceraldehyde 3-phosphate + Orthophosphate + NADP+ <=> 3-Phospho-D-glyceroyl phosphate + NADPH + H+ (R01063, EC 1.2.1.59). Catalysed by glyceraldehyde-3-phosphate dehydrogenase (NAD(P)+) (phosphorylating): CP97_05610.
(7) 3-Phospho-D-glyceroyl phosphate <=> 3-Phospho-D-glycerate. ATP + 3-Phospho-D-glycerate <=> ADP + 3-Phospho-D-glyceroyl phosphate (R01512, EC 2.7.2.3). Catalysed by phosphoglycerate kinase: CP97_08235.
(8) 3-Phospho-D-glycerate <=> 2-Phospho-D-glycerate. 2-Phospho-D-glycerate <=> 3-Phospho-D-glycerate (R01518, EC 5.4.2.11). Catalysed by 2,3-bisphosphoglycerate-dependent phosphoglycerate mutase: CP97_02515.
(9) 2-Phospho-D-glycerate <=> Phosphoenolpyruvate. 2-Phospho-D-glycerate <=> Phosphoenolpyruvate + H2O (R00658, EC 4.2.1.11). Catalysed by enolase 1/2/3: CP97_10320.
(10) Phosphoenolpyruvate => Pyruvate. ATP + Pyruvate <=> ADP + Phosphoenolpyruvate (R00200, EC 2.7.1.40). Catalysed by pyruvate kinase: CP97_00850.

Gluconeogenesis, oxaloacetate => fructose-6P (module M00003, complete in this genome):
(1) Oxaloacetate => Phosphoenolpyruvate. ATP + Oxaloacetate <=> ADP + Phosphoenolpyruvate + CO2 (R00341, EC 4.1.1.49). Catalysed by phosphoenolpyruvate carboxykinase (ATP): CP97_11095.
(2) Phosphoenolpyruvate <=> 2-Phospho-D-glycerate. Reaction R00658 (CP97_10320), as in step 9 of module M00001.
(3) 2-Phospho-D-glycerate <=> 3-Phospho-D-glycerate. Reaction R01518 (CP97_02515), as in step 8 of module M00001.
(4) 3-Phospho-D-glycerate <=> 3-Phospho-D-glyceroyl phosphate. Reaction R01512 (CP97_08235), as in step 7 of module M00001.
(5) 3-Phospho-D-glyceroyl phosphate <=> D-Glyceraldehyde 3-phosphate. Reaction R01061 (CP97_08230, CP97_05610), as in step 6 of module M00001. Alternatively: Reaction R01063 (CP97_05610), as in step 6 of module M00001.
(6) D-Glyceraldehyde 3-phosphate <=> Glycerone phosphate. Reaction R01015 (CP97_09670), as in step 5 of module M00001.
(7) Glycerone phosphate + D-Glyceraldehyde 3-phosphate <=> D-Fructose 1,6-bisphosphate. Reaction R01068 (CP97_05755, CP97_08255), as in step 4 of module M00001.
(8) D-Fructose 1,6-bisphosphate => D-Fructose 6-phosphate. D-Fructose 1,6-bisphosphate + H2O <=> D-Fructose 6-phosphate + Orthophosphate (R00762, EC 3.1.3.11). Catalysed by fructose-1,6-bisphosphatase II / sedoheptulose-1,7-bisphosphatase: CP97_02735.

Pyruvate oxidation, pyruvate => acetyl-CoA (module M00307, complete in this genome):
(1) Pyruvate + Thiamin diphosphate => 2-(alpha-Hydroxyethyl)thiamine diphosphate. Pyruvate + Thiamin diphosphate <=> 2-(alpha-Hydroxyethyl)thiamine diphosphate + CO2 (R00014, EC 1.2.4.1). Catalysed by pyruvate dehydrogenase E1 component subunit alpha: CP97_09720; pyruvate dehydrogenase E1 component subunit beta: CP97_09725.
(2) 2-(alpha-Hydroxyethyl)thiamine diphosphate + Enzyme N6-(lipoyl)lysine <=> [Dihydrolipoyllysine-residue acetyltransferase] S-acetyldihydrolipoyllysine + Thiamin diphosphate (R03270, EC 1.2.4.1). Catalysed by pyruvate dehydrogenase E1 component subunit alpha: CP97_09720; pyruvate dehydrogenase E1 component subunit beta: CP97_09725.
(3) [Dihydrolipoyllysine-residue acetyltransferase] S-acetyldihydrolipoyllysine <=> Acetyl-CoA + Enzyme N6-(dihydrolipoyl)lysine. Acetyl-CoA + Enzyme N6-(dihydrolipoyl)lysine <=> CoA + [Dihydrolipoyllysine-residue acetyltransferase] S-acetyldihydrolipoyllysine (R02569, EC 2.3.1.12). Catalysed by pyruvate dehydrogenase E2 component (dihydrolipoyllysine-residue acetyltransferase): CP97_10070.
  Alternative to steps 1-3: Pyruvate => Acetyl-CoA. Pyruvate + CoA + NAD+ <=> Acetyl-CoA + CO2 + NADH + H+ (R00209, EC 1.2.1.104). Catalysed by pyruvate dehydrogenase E1 component subunit alpha: CP97_09720; pyruvate dehydrogenase E1 component subunit beta: CP97_09725; dihydrolipoyl dehydrogenase: CP97_07285, CP97_10080; pyruvate dehydrogenase E2 component (dihydrolipoyllysine-residue acetyltransferase): CP97_10070. Alternatively: 2 Reduced ferredoxin + Acetyl-CoA + CO2 + 2 H+ <=> 2 Oxidized ferredoxin + Pyruvate + CoA (R01196, EC 1.2.7.11). Catalysed by 2-oxoglutarate/2-oxoacid ferredoxin oxidoreductase subunit alpha: CP97_08110; 2-oxoglutarate/2-oxoacid ferredoxin oxidoreductase subunit beta: CP97_08115.
(4) Enzyme N6-(dihydrolipoyl)lysine <=> Enzyme N6-(lipoyl)lysine. Enzyme N6-(dihydrolipoyl)lysine + NAD+ <=> Enzyme N6-(lipoyl)lysine + NADH + H+ (R07618, EC 1.8.1.4). Catalysed by dihydrolipoyl dehydrogenase: CP97_07285, CP97_10080.

Further reactions:
  beta-D-Glucose => beta-D-Glucose 6-phosphate. ATP + beta-D-Glucose <=> ADP + beta-D-Glucose 6-phosphate (R01600, EC 2.7.1.2). Catalysed by glucokinase: CP97_04945.
  alpha-D-Glucose 6-phosphate <=> beta-D-Glucose 6-phosphate (R02739, EC 5.3.1.9). Catalysed by glucose-6-phosphate isomerase: CP97_09000.
  alpha-D-Glucose 6-phosphate <=> beta-D-Fructose 6-phosphate (R02740, EC 5.3.1.9). Catalysed by glucose-6-phosphate isomerase: CP97_09000.
  Pyruvate <=> Phosphoenolpyruvate. ATP + Pyruvate + H2O <=> AMP + Phosphoenolpyruvate + Orthophosphate (R00199, EC 2.7.9.2). Catalysed by pyruvate, water dikinase: CP97_05665, CP97_14400.
  Pyruvate <=> Phosphoenolpyruvate. ATP + Pyruvate + Orthophosphate <=> AMP + Phosphoenolpyruvate + Diphosphate (R00206, EC 2.7.9.1). Catalysed by pyruvate, orthophosphate dikinase: CP97_09845.
  Acetyl-CoA => Acetate. ATP + Acetate + CoA <=> ADP + Acetyl-CoA + Orthophosphate (R00229, EC 6.2.1.13). Catalysed by acetate---CoA ligase (ADP-forming): CP97_12665, CP97_08840.
  Acetate => Acetyl-CoA. ATP + Acetate + CoA <=> AMP + Diphosphate + Acetyl-CoA (R00235, EC 6.2.1.1). Catalysed by acetyl-CoA synthetase: CP97_08580.
  Acetaldehyde <=> Acetate. Acetaldehyde + NADP+ + H2O <=> Acetate + NADPH + H+ (R00711, EC 1.2.1.-). Catalysed by aldehyde dehydrogenase: CP97_14245.
  Ethanol <=> Acetaldehyde. Ethanol + NAD+ <=> Acetaldehyde + NADH + H+ (R00754, EC 1.1.1.1). Catalysed by S-(hydroxymethyl)glutathione dehydrogenase / alcohol dehydrogenase: CP97_03610.
  D-Glucose 1-phosphate <=> alpha-D-Glucose 6-phosphate (R00959, EC 5.4.2.2). Catalysed by phosphoglucomutase: CP97_05740.

Modules complete in this genome:
  Glycolysis, core module involving three-carbon compounds (M00002)
  Gluconeogenesis, oxaloacetate => fructose-6P (M00003)
  Glycolysis (Embden-Meyerhof pathway), glucose => pyruvate (M00001)
  Pyruvate oxidation, pyruvate => acetyl-CoA (M00307)
